Organism: Actinidia chinensis
Source: MapMan bin assignment (PLAZA 5.0)

Genes assigned to this bin (4):
Actinidia08957, Actinidia18220, Actinidia01685, Actinidia26363

MapMan bin: Solute transport > primary active transport > VHP PPase family > proton-translocating pyrophosphatase (VHP1)
Identifier: 24.1.4.1
Parent bin: Solute transport > primary active transport > VHP PPase family
